Penicillin and cephalosporin biosynthesis - Oleiharenicola sp. Vm1
KEGG pathway olv00311
Organism: Oleiharenicola sp. Vm1 (Prokaryotes > Bacteria > Verrucomicrobiota > Oleiharenicola)
Derived from the reference map by orthology, which does not show that the pathway is active here.
Only part of this genome's gene assignments is listed here.
Class: Metabolism > Biosynthesis of other secondary metabolites

[Reactions]
  Penicillin => 6-Aminopenicillanate. Penicillin + H2O <=> Carboxylate + 6-Aminopenicillanate (R02170, EC 3.5.1.11). Catalysed by penicillin G amidase: ACMYLB_02645.
